Glycolysis in Halomarina oriensis

Class: Carbohydrate degradation. Proteins placed by automatic annotation (unreviewed entries).

Sub-pathway: D-glyceraldehyde 3-phosphate and glycerone phosphate from D-glucose
Step 2 of 4: glucose-6-phosphate isomerase (EC 5.3.1.9). Genes: pgi (GQS65_04225, A0A6B0GFH9)
  alpha-D-glucose 6-phosphate = beta-D-fructose 6-phosphate [RHEA:11816]

Sub-pathway: D-glyceraldehyde 3-phosphate from glycerone phosphate
Step 1 of 1: triose-phosphate isomerase (EC 5.3.1.1). Genes: tpiA (GQS65_05870, A0A6B0GJJ1)
  D-glyceraldehyde 3-phosphate = dihydroxyacetone phosphate [RHEA:18585]

Sub-pathway: pyruvate from D-glyceraldehyde 3-phosphate
Step 1 of 5: glyceraldehyde-3-phosphate dehydrogenase (phosphorylating) (EC 1.2.1.12); glyceraldehyde-3-phosphate dehydrogenase (NAD(P)(+)) (phosphorylating) (EC 1.2.1.59). Genes: gap (GQS65_14000, A0A6B0GTX8)
  D-glyceraldehyde 3-phosphate + phosphate + NAD(+) = (2R)-3-phospho-glyceroyl phosphate + NADH + H(+) [RHEA:10300]
  D-glyceraldehyde 3-phosphate + phosphate + NADP(+) = (2R)-3-phospho-glyceroyl phosphate + NADPH + H(+) [RHEA:10296]
Step 2 of 5: phosphoglycerate kinase (EC 2.7.2.3). Genes: pgk (GQS65_16610, A0A6B0GN41)
  (2R)-3-phosphoglycerate + ATP = (2R)-3-phospho-glyceroyl phosphate + ADP [RHEA:14801]
Step 3 of 5: phosphoglycerate mutase (2,3-diphosphoglycerate-dependent) (EC 5.4.2.11); phosphoglycerate mutase (2,3-diphosphoglycerate-independent) (EC 5.4.2.12). Genes: gpmI (GQS65_11600, A0A6B0GJY2)
  (2R)-2-phosphoglycerate = (2R)-3-phosphoglycerate [RHEA:15901]
Step 4 of 5: phosphopyruvate hydratase (EC 4.2.1.11). Genes: eno (GQS65_05665, A0A6B0GPB1)
  (2R)-2-phosphoglycerate = phosphoenolpyruvate + H2O [RHEA:10164]
Step 5 of 5: pyruvate kinase (EC 2.7.1.40). Genes: pyk (GQS65_17510, A0A6B0GSG2)
  pyruvate + ATP = phosphoenolpyruvate + ADP + H(+) [RHEA:18157]
